Uracil degradation via oxidative pathway in Actinomadura bangladeshensis

Class: Pyrimidine metabolism. Proteins placed by automatic annotation (unreviewed entries).

Sub-pathway: malonate and urea from uracil
Step 2 of 3: barbiturase (EC 3.5.2.1). Genes: E1284_26875 (A0A4R4NS52)
  barbiturate + H2O = 3-oxo-3-ureidopropanoate [RHEA:18653]
